Ethanolamine degradation in Marinobacter santoriniensis NKSG1

Class: Amine and polyamine degradation. Proteins placed by automatic annotation (unreviewed entries).

Member: ethanolamine ammonia-lyase (EC 4.3.1.7). Genes: eutC (MSNKSG1_10008, M7CSS1), eutB (MSNKSG1_10013, M7CVH8)
  ethanolamine = acetaldehyde + NH4(+) [RHEA:15313]
